EMBL GEMs Coprobacter secundus 177: Nitrogen metabolism
Organism: Coprobacter secundus 177
3 reactions and 2 genes.
The model file names no subsystems; reactions are grouped by the subsystem or pathway that their identifiers have in BiGG, VMH, KEGG or MetaCyc, so a group may be only a fragment of its pathway.

1. Agmatine deaminase (AGMDA), EC 3.5.3.12
   Agmatine + H2O -> H+ + Ammonium + N-Carbamoylputrescine  (cytosol)
   Genes: WP_044230259.1

2. N-carbamoylputrescine amidohydrolase (CBPAH)
   2 H+ + 2 H2O + N-Carbamoylputrescine -> Bicarbonate + Ammonium + Putrescine  (cytosol)
   Genes: WP_044230258.1

3. Nitrate reductase (Ubiquinol-8) (NO3R1bpp)
   Ubiquinol-8 [cytosol] + Nitrate [periplasm] -> Ubiquinone-8 [cytosol] + H2O [periplasm] + Nitrite [periplasm]